Organism: Asparagus officinalis
Source: MapMan bin assignment (PLAZA 5.0)

Thymidine kinase (2):
evm.TU.AsparagusV1_03.2702.V1.1, evm.TU.AsparagusV1_08.1070.V1.1

Multisubstrate deoxyribonucleoside kinase (1):
evm.TU.AsparagusV1_02.675.V1.1

Thymidylate kinase (1):
evm.TU.AsparagusV1_09.634.V1.1

Nucleoside diphosphate kinase (4):
evm.TU.AsparagusV1_04.3174.V1.1, evm.TU.AsparagusV1_04.575.V1.1, evm.TU.AsparagusV1_05.1975.V1.1, evm.TU.AsparagusV1_10.649.V1.1

MapMan bin: Nucleotide metabolism > deoxynucleotides > salvage pathway
Identifier: 6.3.2
Parent bin: Nucleotide metabolism > deoxynucleotides
Child terms with annotated genes: Nucleotide metabolism > deoxynucleotides > salvage pathway > thymidine kinase (TK1) (2); Nucleotide metabolism > deoxynucleotides > salvage pathway > multisubstrate deoxyribonucleoside kinase (TK2) (1); Nucleotide metabolism > deoxynucleotides > salvage pathway > thymidylate kinase (1); Nucleotide metabolism > deoxynucleotides > salvage pathway > nucleoside diphosphate kinase (4)
